IMP biosynthesis via salvage pathway in Xylanimonas oleitrophica

Class: Purine metabolism. Proteins placed by automatic annotation (unreviewed entries).

Sub-pathway: IMP from hypoxanthine
Step 1 of 1: hypoxanthine phosphoribosyltransferase (EC 2.4.2.8). Genes: hpt (DNL40_15595, A0A2W5WUT8)
  GMP + diphosphate = guanine + 5-phospho-alpha-D-ribose 1-diphosphate [RHEA:25424]
  IMP + diphosphate = hypoxanthine + 5-phospho-alpha-D-ribose 1-diphosphate [RHEA:17973]
